Pathway: Sulfur metabolism - Emydura macquarii macquarii (eastern short-necked turtle)
KEGG pathway emq00920
Organism: Emydura macquarii macquarii (eastern short-necked turtle) (Eukaryotes > Animals > Reptiles > Testudines)
Genes are placed on KEGG's reference pathway by orthology. The organism may not use every step.
Only part of this genome's gene assignments is listed here.
Class: Metabolism > Energy metabolism

[Reactions]
* 3'-Phosphoadenylyl sulfate => Adenylyl sulfate. 3'-Phosphoadenylyl sulfate + H2O <=> Adenylyl sulfate + Orthophosphate (R00508, EC 3.1.3.7). Catalysed by 3'(2'), 5'-bisphosphate nucleotidase: BPNT1 (137164236); Golgi-resident PAP phosphatase: BPNT2 (137156748).
* Sulfite => Sulfate. Sulfite + Oxygen + H2O <=> Sulfate + Hydrogen peroxide (R00533, EC 1.8.3.1). Catalysed by sulfite oxidase: SUOX (137141049).
* Hydrogen sulfide => S-Sulfanylglutathione. Hydrogen sulfide + Glutathione + Quinone <=> S-Sulfanylglutathione + Hydroquinone (R11929, EC 1.8.5.8). Catalysed by eukaryotic sulfide quinone oxidoreductase: SQOR (137158143).
